# Vesicle trafficking > post-Golgi trafficking > target membrane fusion > membrane fusion complexes > Qb-type SNARE components > membrin-group component

Organism: Hordeum vulgare
Source: MapMan bin assignment (PLAZA 5.0)

Genes assigned to this bin (1):
- Horvu_MOREX_4H01G012400

Identifier: 22.3.5.1.2.2
Parent bin: Vesicle trafficking > post-Golgi trafficking > target membrane fusion > membrane fusion complexes > Qb-type SNARE components
